Triacylglycerol biosynthesis in Streptomyces hundungensis

Class: Glycerolipid metabolism. Proteins placed by automatic annotation (unreviewed entries).

Member: diacylglycerol O-acyltransferase (EC 2.3.1.20). Genes: DWB77_00107 (A0A387HAM5)
  an acyl-CoA + a 1,2-diacyl-sn-glycerol = a triacyl-sn-glycerol + CoA [RHEA:10868]
